Pentose and glucuronate interconversions in Parabacteroides distasonis ERR2221168
Subsystem of AGORA2 Parabacteroides distasonis ERR2221168, a genome-scale metabolic model of Parabacteroides distasonis ERR2221168, version 2.01. It holds 8 reactions and 8 genes.
Reactions are grouped by the subsystem they have in other AGORA2 strains.

1. arabinose-5-phosphate isomerase (A5PISO), EC 5.3.1.13
   D-ribulose 5-phosphate(2-) ⇌ D-Arabinose 5-phosphate  (cytoplasm)
   Genes: ERR2221168.contigs.RAST.CDS.600

2. glucuronate isomerase (D-glucuronate) (GUI1), EC 5.3.1.12
   D-glucuronate ⇌ D-Fructuronate  (cytoplasm)
   Genes: ERR2221168.contigs.RAST.CDS.2603 or ERR2221168.contigs.RAST.CDS.2604

3. Mannonate oxidoreductase (MANAO), EC 1.1.1.57
   D-Mannonate + NAD+ ⇌ D-Fructuronate + H+ + NADH  (cytoplasm)
   Genes: ERR2221168.contigs.RAST.CDS.4487

4. glucuronate isomerase (D-galacturonate) (GUI2), EC 5.3.1.12
   D-Galacturonate ⇌ D-Tagaturonate  (cytoplasm)
   Genes: ERR2221168.contigs.RAST.CDS.2604 or ERR2221168.contigs.RAST.CDS.2603

5. D-mannonate hydrolyase (MNNH), EC 4.2.1.8
   D-Mannonate → 2-Dehydro-3-deoxy-D-gluconate + H2O  (cytoplasm)
   Genes: ERR2221168.contigs.RAST.CDS.4486

6. 2-dehydro-3-deoxygluconokinase (DDGLK), EC 2.7.1.178, 2.7.1.45
   2-Dehydro-3-deoxy-D-gluconate + ATP → 2-Dehydro-3-deoxy-D-gluconate 6-phosphate + ADP + H+  (cytoplasm)
   Genes: ERR2221168.contigs.RAST.CDS.2606

7. Rhamnulokinase (RMK2), EC 2.7.1.5
   ATP + L-xylulose ⇌ ADP + H+ + L-Xylulose 1-phosphate  (cytoplasm)
   Genes: ERR2221168.contigs.RAST.CDS.2502

8. xylose isomerase (XYLI1), EC 5.3.1.5
   aldehydo-D-xylose ⇌ D-xylulose  (cytoplasm)
   Genes: ERR2221168.contigs.RAST.CDS.4323

Genes: ERR2221168.contigs.RAST.CDS.600, ERR2221168.contigs.RAST.CDS.2606, ERR2221168.contigs.RAST.CDS.2603, ERR2221168.contigs.RAST.CDS.2604, ERR2221168.contigs.RAST.CDS.4487, ERR2221168.contigs.RAST.CDS.4486, ERR2221168.contigs.RAST.CDS.2502, ERR2221168.contigs.RAST.CDS.4323